spastic ataxia 4
Mus musculus, Rat Genome Database disease ontology annotations

A spastic ataxia that is characterized by cerebellar ataxia, spasticity, dysarthria and optic atrophy, has material basis in homozygous mutation in the MTPAP gene on chromosome 10p11.

Identifier: DOID:0050943
Synonyms: MTPAP-RELATED CONDITION; spastic ataxia 4, autosomal recessive; SPAX4
Parent terms: is a autosomal recessive disease; is a spastic ataxia
Evidence codes: ISO sequence orthology

Genes annotated directly (1):
- Mtpap (mitochondrial poly(A) polymerase): ISO from OMIM; ISO from ClinVar PMID:20970105
